# AMPK signaling pathway - Capra hircus (goat)
KEGG pathway chx04152
Organism: Capra hircus (goat) (Eukaryotes > Animals > Mammals > Artiodactyla)
Genes are placed on KEGG's reference pathway by orthology. The organism may not use every step.
Class: Environmental Information Processing > Signal transduction

AMP-activated protein kinase (AMPK) is a serine threonine kinase that is highly conserved through evolution. AMPK system acts as a sensor of cellular energy status. It is activated by increases in the cellular AMP:ATP ratio caused by metabolic stresses that either interfere with ATP production (eg, deprivation for glucose or oxygen) or that accelerate ATP consumption (eg, muscle contraction). Several upstream kinases, including liver kinase B1 (LKB1), calcium/calmodulin kinase kinase-beta (CaMKK beta), and TGF-beta-activated kinase-1 (TAK-1), can activate AMPK by phosphorylating a threonine residue on its catalytic alpha-subunit. Once activated, AMPK leads to a concomitant inhibition of energy-consuming biosynthetic pathways, such as protein, fatty acid and glycogen synthesis, and activation of ATP-producing catabolic pathways, such as fatty acid oxidation and glycolysis.

## Interactions and regulation (reference wiring, genes placed by orthology)
  Key: -> activation, -| inhibition, => induced expression, =| repressed expression, --- binding, -+- dissociation, ..> indirect effect, -/- lost interaction, ... state change.
  beta-D-Fructose 2,6-bisphosphate -> PFKM/PFKP/102187810 [pfkA]
  beta-D-Fructose 2,6-bisphosphate -| FBP2/FBP1
  HNF4A => G6PC1/G6PC2/G6PC3; PCK1/PCK2
  LEP -> LEPR
  MAP3K7 -> PRKAA2 group (PRKAA2, PRKAA1, PRKAB2, PRKAB1, PRKAG3, PRKAG1, PRKAG2) (phosphorylation)
  PRKAA2 group -| ELAVL1
  PRKAA2 group -> PFKFB1 group (PFKFB1, PFKFB2, PFKFB3, PFKFB4); EEF2K; PPARGC1A; MLYCD; the complex of TSC1 + TSC2 (phosphorylation)
  PRKAA2 group -| CRTC2; GYS1/GYS2; LIPE; HMGCR; ACACB; ACACA; MTOR/RPTOR/AKT1S1; TBC1D1; CFTR (phosphorylation)
  PRKAA2 group -> CD36/100860959 [CD36]/108633303 [CD36] (indirect effect)
  PRKAA2 group -| SREBF1/108635517 [SREBP1] (indirect effect)
  CRTC2 => PCK1/PCK2; PPARGC1A
  EEF2K -| EEF2
  ELAVL1 -> CCND1; CCNA1/CCNA2
  PPARGC1A ... PPARGC1A
  PPARGC1A => SLC2A4
  TBC1D1 -| RAB2A group (RAB2A, RAB8A, RAB10, RAB11B, RAB14)
  RAB2A group -> SLC2A4
  SREBF1/108635517 [SREBP1] => FASN; ACACA; SCD/SCD5
  the complex of TSC1 + TSC2 -| RHEB
  RHEB -> MTOR/RPTOR/AKT1S1
  MTOR/RPTOR/AKT1S1 -> RPS6KB1/RPS6KB2/102169319 [RPS6KB]; PPARG
  MTOR/RPTOR/AKT1S1 -| EIF4EBP1; ULK1
  CREB1 group (CREB1, CREB3L2, CREB3L3, CREB3, CREB3L4, CREB3L1, CREB5) --- CRTC2
  ADIPOQ -> ADIPOR1/ADIPOR2
  ADIPOR1/ADIPOR2 -> Calcium cation (indirect effect)
  Calcium cation -> CAMKK2
  CAMKK2 -> PRKAA2 group (phosphorylation)
  ADRA1A -> PRKAA2 group (indirect effect)
  the complex of STRADA/STRADB + CAB39/CAB39L + STK11 -> PRKAA2 group (phosphorylation)
  NAD+ -> SIRT1
  FOXO1/FOXO3 ... FOXO1/FOXO3
  CIDEA -| PRKAA2 group
  Malonyl-CoA -| CPT1A/CPT1B/CPT1C
  IGF1 -> IGF1R
  IGF1R -> IRS1/IRS2/IRS4
  IRS1/IRS2/IRS4 -> PIK3CA group (PIK3CA, PIK3CD, PIK3CB, PIK3R2, PIK3R3, PIK3R1)
  PIK3CA group -> Phosphatidylinositol-3,4,5-trisphosphate
  Phosphatidylinositol-3,4,5-trisphosphate -> PDPK1
  PDPK1 -> AKT1/AKT3/AKT2 (phosphorylation)
  AKT1/AKT3/AKT2 -| the complex of TSC1 + TSC2
  INS -> INSR
  INSR -> IRS1/IRS2/IRS4

## Genes
  HMGCR (102169762): 3-hydroxy-3-methylglutaryl-Coenzyme A reductase [K00021; EC 1.1.1.34]
  SCD (100860763): stearoyl-CoA desaturase [K00507; EC 1.14.19.1]
  SCD5 (102175106): stearoyl-CoA desaturase 5 [K00507; EC 1.14.19.1]
  FASN (100861286): fatty acid synthase [K00665; EC 2.3.1.85]
  GYS1 (102188970): glycogen [starch] synthase, muscle [K00693; EC 2.4.1.11]
  GYS2 (102189015): glycogen [starch] synthase, liver [K00693; EC 2.4.1.11]
  PFKM (102186091): ATP-dependent 6-phosphofructokinase, muscle type [K00850; EC 2.7.1.11]
  102187810: ATP-dependent 6-phosphofructokinase, liver type [K00850; EC 2.7.1.11]
  PFKP (102190144): ATP-dependent 6-phosphofructokinase, platelet type [K00850; EC 2.7.1.11]
  PIK3CA (102168391): phosphatidylinositol 4,5-bisphosphate 3-kinase catalytic subunit alpha isoform [K00922; EC 2.7.1.153]
  PIK3CD (102177551): phosphatidylinositol 4,5-bisphosphate 3-kinase catalytic subunit delta isoform isoform X1 [K00922; EC 2.7.1.153]
  PIK3CB (102185042): phosphatidylinositol 4,5-bisphosphate 3-kinase catalytic subunit beta isoform [K00922; EC 2.7.1.153]
  G6PC1 (102170730): glucose-6-phosphatase isoform X1 [K01084; EC 3.1.3.9]
  G6PC2 (102174704): glucose-6-phosphatase 2 isoform X1 [K01084; EC 3.1.3.9]
  G6PC3 (102179979): glucose-6-phosphatase 3 isoform X1 [K01084; EC 3.1.3.9]
  PFKFB3 (102170613): 6-phosphofructo-2-kinase/fructose-2, 6-bisphosphatase 3 isoform X1 [K01103; EC 2.7.1.105, 3.1.3.46]
  MLYCD (102183446): malonyl-CoA decarboxylase, mitochondrial [K01578; EC 4.1.1.9]
  PCK1 (102168742): phosphoenolpyruvate carboxykinase, cytosolic [GTP] [K01596; EC 4.1.1.32]
  PCK2 (102179952): phosphoenolpyruvate carboxykinase [GTP], mitochondrial [K01596; EC 4.1.1.32]
  ACACB (102178200): LOW QUALITY PROTEIN: acetyl-CoA carboxylase 2 [K01946; EC 6.4.1.2, 6.3.4.14, 2.1.3.15]
  PIK3R2 (102170135): phosphatidylinositol 3-kinase regulatory subunit beta isoform X1 [K02649]
  PIK3R3 (102179343): phosphatidylinositol 3-kinase regulatory subunit gamma [K02649]
  PIK3R1 (102188710): phosphatidylinositol 3-kinase regulatory subunit alpha isoform X1 [K02649]
  EEF2 (102176034): elongation factor 2 [K03234]
  PPP2R1B (102170070): serine/threonine-protein phosphatase 2A 65 kDa regulatory subunit A beta isoform isoform X1 [K03456]
  PPP2R1A (102182533): serine/threonine-protein phosphatase 2A 65 kDa regulatory subunit A alpha isoform [K03456]
  FBP2 (102185744): fructose-1,6-bisphosphatase isozyme 2 [K03841; EC 3.1.3.11]
  FBP1 (102186015): fructose-1,6-bisphosphatase 1 [K03841; EC 3.1.3.11]
  ADRA1A (102182788): alpha-1A adrenergic receptor isoform X1 [K04135]
  PPP2R2B (102170971): serine/threonine-protein phosphatase 2A 55 kDa regulatory subunit B beta isoform isoform X2 [K04354]
  PPP2R2A (102181952): serine/threonine-protein phosphatase 2A 55 kDa regulatory subunit B alpha isoform isoform X1 [K04354]
  PPP2R2C (102188298): protein phosphatase 2, regulatory subunit B, gamma isoform X1 [K04354]
  PPP2CA (102175016): serine/threonine-protein phosphatase 2A catalytic subunit alpha isoform [K04382; EC 3.1.3.16]
  PPP2CB (102182013): serine/threonine-protein phosphatase 2A catalytic subunit beta isoform [K04382; EC 3.1.3.16]
  108637886: serine/threonine-protein phosphatase 2A catalytic subunit beta isoform [K04382; EC 3.1.3.16]
  MAP3K7 (102172719): mitogen-activated protein kinase kinase kinase 7 isoform X2 [K04427; EC 2.7.11.25]
  AKT1 (100860904): RAC-alpha serine/threonine-protein kinase [K04456; EC 2.7.11.1]
  AKT3 (102174051): RAC-gamma serine/threonine-protein kinase isoform X1 [K04456; EC 2.7.11.1]
  AKT2 (102187521): RAC-beta serine/threonine-protein kinase [K04456; EC 2.7.11.1]
  CCND1 (102169650): G1/S-specific cyclin-D1 [K04503]
  INS (108634241): insulin [K04526]
  INSR (102168996): insulin receptor isoform X1 [K04527; EC 2.7.10.1]
  RPS6KB1 (100861297): ribosomal protein S6 kinase beta-1 [K04688; EC 2.7.11.1]
  102169319: ribosomal protein S6 kinase beta-1-like [K04688; EC 2.7.11.1]
  RPS6KB2 (102182675): ribosomal protein S6 kinase beta-2 isoform X1 [K04688; EC 2.7.11.1]
  CFTR (102179446): cystic fibrosis transmembrane conductance regulator [K05031; EC 5.6.1.6]
  LEPR (102180987): leptin receptor isoform X1 [K05062]
  IGF1R (100861165): insulin-like growth factor 1 receptor [K05087; EC 2.7.10.1]
  LEP (100860794): leptin [K05424]
  IGF1 (100860838): insulin-like growth factor I precursor [K05459]
  CREB1 (102186065): cyclic AMP-responsive element-binding protein 1 isoform X1 [K05870]
  CD36 (100860958): platelet glycoprotein 4 [K06259]
  100860959: CD36-like protein [K06259]
  108633303: platelet glycoprotein 4-like [K06259]
  PDPK1 (102184966): 3-phosphoinositide-dependent protein kinase 1 isoform X1 [K06276; EC 2.7.11.1]
  CCNA1 (102176051): cyclin-A1 [K06627]
  CCNA2 (102190390): cyclin-A2 [K06627]
  IRS2 (108637286): insulin receptor substrate 2 [K07187]
  LIPE (100860801): hormone-sensitive lipase isoform X1 [K07188; EC 3.1.1.79]
  SLC2A4 (102183003): solute carrier family 2, facilitated glucose transporter member 4 [K07191]
  SREBF1 (100860908): sterol regulatory element-binding protein 1 [K07197]
  108635517: LOW QUALITY PROTEIN: sterol regulatory element-binding protein 1-like [K07197]
  PRKAA2 (102171295): 5'-AMP-activated protein kinase catalytic subunit alpha-2 [K07198; EC 2.7.11.31]
  PRKAA1 (102181338): 5'-AMP-activated protein kinase catalytic subunit alpha-1 isoform X1 [K07198; EC 2.7.11.31]
  PRKAB2 (102169928): 5'-AMP-activated protein kinase subunit beta-2 [K07199]
  PRKAB1 (102181705): 5'-AMP-activated protein kinase subunit beta-1 [K07199]
  PRKAG3 (100861301): 5'-AMP-activated protein kinase subunit gamma-3 [K07200]
  PRKAG1 (102179737): 5'-AMP-activated protein kinase subunit gamma-1 [K07200]
  PRKAG2 (102180727): 5'-AMP-activated protein kinase subunit gamma-2 isoform X1 [K07200]
  FOXO1 (102184915): forkhead box protein O1 [K07201]
  PPARGC1A (100861288): peroxisome proliferator-activated receptor gamma coactivator 1-alpha [K07202]
  MTOR (100860902): serine/threonine-protein kinase mTOR [K07203; EC 2.7.11.1]
  RPTOR (102173122): regulatory-associated protein of mTOR isoform X1 [K07204]
  EIF4EBP1 (100861234): eukaryotic translation initiation factor 4E-binding protein 1 [K07205]
  TSC1 (102178739): hamartin [K07206]
  TSC2 (100860943): tuberin [K07207]
  RHEB (100861308): GTP-binding protein Rheb [K07208]
  HNF4A (102170063): hepatocyte nuclear factor 4-alpha isoform X1 [K07292]
  ADIPOQ (102173125): adiponectin precursor [K07296]
  ADIPOR1 (100861392): adiponectin receptor [K07297]
  ADIPOR2 (102173644): adiponectin receptor [K07297]
  STK11 (102188214): serine/threonine-protein kinase STK11 isoform X1 [K07298; EC 2.7.11.1]
  CAMKK2 (102173026): calcium/calmodulin-dependent protein kinase kinase 2 isoform X1 [K07359; EC 2.7.11.17]
  RAB2A (102189604): ras-related protein Rab-2A [K07877]
  RAB14 (100860798): ras-related protein Rab-14 [K07881]
  RAB8A (102180027): ras-related protein Rab-8A [K07901]
  RAB10 (102189316): ras-related protein Rab-10 [K07903]
  RAB11B (100860975): ras-related protein Rab-11B [K07905]
  STRADA (102173968): STE20-related kinase adapter protein alpha isoform X3 [K08271]
  CAB39 (102175725): calcium-binding protein 39 [K08272]
  CAB39L (102186131): calcium-binding protein 39-like isoform X1 [K08272]
  EEF2K (102168229): eukaryotic elongation factor 2 kinase isoform X1 [K08292; EC 2.7.11.20]
  PPARG (100861309): peroxisome proliferator-activated receptor gamma [K08530]
  CPT1A (102187923): carnitine O-palmitoyltransferase 1, liver isoform [K08765; EC 2.3.1.21]
  CREB5 (102190378): cyclic AMP-responsive element-binding protein 5 isoform X1 [K09047]
  CREB3L2 (102170199): cyclic AMP-responsive element-binding protein 3-like protein 2 [K09048]
  CREB3L3 (102174829): cyclic AMP-responsive element-binding protein 3-like protein 3 isoform X1 [K09048]
  CREB3 (102180221): cyclic AMP-responsive element-binding protein 3 isoform X1 [K09048]
  CREB3L4 (102183745): cyclic AMP-responsive element-binding protein 3-like protein 4 isoform X1 [K09048]
  CREB3L1 (102183893): cyclic AMP-responsive element-binding protein 3-like protein 1 [K09048]
  FOXO3 (102188676): forkhead box protein O3 [K09408]
  ACACA (100861224): acetyl-CoA carboxylase 1 isoform X1 [K11262; EC 6.4.1.2, 6.3.4.14, 2.1.3.15]
  SIRT1 (102180824): NAD-dependent protein deacetylase sirtuin-1 [K11411; EC 2.3.1.286]
  PPP2R3B (102177705): serine/threonine-protein phosphatase 2A regulatory subunit B'' subunit beta [K11583]
  PPP2R3C (102182916): serine/threonine-protein phosphatase 2A regulatory subunit B'' subunit gamma [K11583]
  PPP2R3A (102191740): serine/threonine-protein phosphatase 2A regulatory subunit B'' subunit alpha isoform X1 [K11583]
  PPP2R5B (100861365): serine/threonine-protein phosphatase 2A 56 kDa regulatory subunit beta isoform isoform X1 [K11584]
  PPP2R5C (102169526): serine/threonine-protein phosphatase 2A 56 kDa regulatory subunit gamma isoform isoform X1 [K11584]
  PPP2R5D (102171557): serine/threonine-protein phosphatase 2A 56 kDa regulatory subunit delta isoform [K11584]
  PPP2R5E (102182878): serine/threonine-protein phosphatase 2A 56 kDa regulatory subunit epsilon isoform [K11584]
  PPP2R5A (102185489): serine/threonine-protein phosphatase 2A 56 kDa regulatory subunit alpha isoform [K11584]
  ELAVL1 (102173732): ELAV-like protein 1 [K13088]
  IRS1 (102184858): insulin receptor substrate 1 [K16172]
  AKT1S1 (102186333): proline-rich AKT1 substrate 1 isoform X1 [K16184]
  CRTC2 (102180907): CREB-regulated transcription coactivator 2 isoform X1 [K16333]
  IRS4 (102179643): insulin receptor substrate 4 [K17446]
  STRADB (100861151): STE20-related kinase adapter protein beta [K17532]
  TBC1D1 (102189380): TBC1 domain family member 1 isoform X1 [K18341]
  PFKFB1 (102173930): 6-phosphofructo-2-kinase/fructose-2, 6-bisphosphatase 1 isoform X1 [K19028; EC 2.7.1.105, 3.1.3.46]
  PFKFB2 (102178003): 6-phosphofructo-2-kinase/fructose-2, 6-bisphosphatase 2 isoform X1 [K19029; EC 2.7.1.105, 3.1.3.46]
  PFKFB4 (102188810): 6-phosphofructo-2-kinase/fructose-2, 6-bisphosphatase 4 isoform X1 [K19030; EC 2.7.1.105, 3.1.3.46]
  CPT1B (102187210): LOW QUALITY PROTEIN: carnitine O-palmitoyltransferase 1, muscle isoform [K19523; EC 2.3.1.21]
  CPT1C (102173497): carnitine O-palmitoyltransferase 1, brain isoform isoform X1 [K19524; EC 2.3.1.21]
  ULK1 (102173325): serine/threonine-protein kinase ULK1 isoform X1 [K21357; EC 2.7.11.1]
  CIDEA (102178127): cell death activator CIDE-A [K25893]
